Pathway: DNA replication - Mustela putorius furo (domestic ferret)
KEGG pathway mpuf03030
Organism: Mustela putorius furo (domestic ferret) (Eukaryotes > Animals > Mammals > Carnivora)
The steps and any description are KEGG's general ones. This genome's genes are matched to them by orthology.
Class: Genetic Information Processing > Replication and repair

A complex network of interacting proteins and enzymes is required for DNA replication. Generally, DNA replication follows a multistep enzymatic pathway. At the DNA replication fork, a DNA helicase (DnaB or MCM complex) precedes the DNA synthetic machinery and unwinds the duplex parental DNA in cooperation with the SSB or RPA. On the leading strand, replication occurs continuously in a 5 to 3 direction, whereas on the lagging strand, DNA replication occurs discontinuously by synthesis and joining of short Okazaki fragments. In prokaryotes, the leading strand replication apparatus consists of a DNA polymerase (pol III core), a sliding clamp (beta), and a clamp loader (gamma delta complex). The DNA primase (DnaG) is needed to form RNA primers. Normally, during replication of the lagging-strand DNA template, an RNA primer is removed either by an RNase H or by the 5 to 3 exonuclease activity of DNA pol I, and the DNA ligase joins the Okazaki fragments. In eukaryotes, three DNA polymerases (alpha, delta, and epsilon) have been identified. DNA primase forms a permanent complex with DNA polymerase alpha. PCNA and RFC function as a clamp and a clamp loader. FEN 1 and RNase H1 remove the RNA from the Okazaki fragments and DNA ligase I joins the DNA.

## Genes
MCM5 (101676064): DNA replication licensing factor MCM5 [K02209; EC 5.6.2.3]
MCM7 (101672914): DNA replication licensing factor MCM7 isoform X1 [K02210; EC 5.6.2.3]
MCM4 (101685899): DNA replication licensing factor MCM4 isoform X1 [K02212; EC 5.6.2.3]
POLA1 (101688339): DNA polymerase alpha catalytic subunit [K02320; EC 2.7.7.7]
POLA2 (101688251): DNA polymerase alpha subunit B [K02321]
POLE (101691144): DNA polymerase epsilon catalytic subunit A isoform X1 [K02324; EC 2.7.7.7]
POLE2 (101672361): DNA polymerase epsilon subunit 2 isoform X1 [K02325; EC 2.7.7.7]
POLE3 (101684104): DNA polymerase epsilon subunit 3 [K02326; EC 2.7.7.7]
POLD1 (101675970): DNA polymerase delta catalytic subunit [K02327; EC 2.7.7.7]
POLD2 (101680907): DNA polymerase delta subunit 2 [K02328]
101689942: DNA polymerase delta subunit 2 [K02328]
MCM2 (101692554): DNA replication licensing factor MCM2 [K02540; EC 5.6.2.3]
MCM3 (101671802): DNA replication licensing factor MCM3 [K02541; EC 5.6.2.3]
MCM6 (101683757): DNA replication licensing factor MCM6 [K02542; EC 5.6.2.3]
PRIM1 (101672004): DNA primase small subunit isoform X2 [K02684; EC 2.7.7.102]
PRIM2 (101692327): DNA primase large subunit [K02685]
SSBP1 (101693502): single-strand DNA-binding protein [K03111]
RNASEH1 (101678321): ribonuclease H1 [K03469; EC 3.1.26.4]
POLD3 (101691372): DNA polymerase delta subunit 3 [K03504]
POLD4 (101692544): DNA polymerase delta subunit 4 [K03505]
POLE4 (101685647): DNA polymerase epsilon subunit 4 isoform X2 [K03506; EC 2.7.7.7]
FEN1 (101677171): flap endonuclease-1 [K04799; EC 3.1.-.-]
PCNA (101672408): proliferating cell nuclear antigen [K04802]
RPA1 (101675874): replication factor A1 [K07466]
RPA2 (101687363): replication factor A2 [K10739]
RPA3 (101677541): replication factor A3 [K10740]
RPA4 (106004060): replication factor A4 [K10741]
DNA2 (101689505): DNA replication ATP-dependent helicase\/nuclease DNA2 [K10742; EC 5.6.2.3, 3.1.-.-]
RNASEH2A (101680936): ribonuclease H2 subunit A isoform X1 [K10743; EC 3.1.26.4]
RNASEH2B (101685087): ribonuclease H2 subunit B [K10744]
RNASEH2C (101679043): ribonuclease H2 subunit C [K10745]
LIG1 (101682940): DNA ligase 1 [K10747; EC 6.5.1.1, 6.5.1.6, 6.5.1.7]
RFC1 (101684848): replication factor C subunit 1 [K10754]
RFC4 (101671172): replication factor C subunit 4 isoform X1 [K10755]
RFC2 (101686393): replication factor C subunit 2 [K10755]
RFC3 (101684671): replication factor C subunit 3 [K10756]
RFC5 (101693449): replication factor C subunit 5 [K10756]
